Organism: Homo sapiens
Evidence: text mining, prediction, high-throughput screens or automatic expansion of pathway diagrams; not curated as such by hand

Text-mined or predicted regulation:
- PAX5 (Paired box protein Pax-5) induces transcription of [this gene product] [ExTRI; PMID 21299464]
- Transcription factors without a cited paper, each regulates transcription of [this gene product]: CTCF, EGR1, ETS1, FOS, FOXA1, HNF4A, MITF, STAT1 [PAZAR, DoRothEA confidence D]; MYNN, NRF1, RFX5, SATB1 [ReMap, DoRothEA confidence D]

Target: PIM2
Identifier: Q9P1W9
Protein name: Serine/threonine-protein kinase pim-2